Glycerol degradation via glycerol kinase pathway in Blautia obeum A2-162

Class: Polyol metabolism. Proteins placed by automatic annotation (unreviewed entries).

Sub-pathway: sn-glycerol 3-phosphate from glycerol
Step 1 of 1: glycerol kinase (EC 2.7.1.30). Genes: glpK (CK5_24560, D4LSK8)
  glycerol + ATP = sn-glycerol 3-phosphate + ADP + H(+) [RHEA:21644]
